S-adenosyl-L-methionine biosynthesis in Halorubrum vacuolatum

Class: Amino-acid biosynthesis. Proteins placed by automatic annotation (unreviewed entries).

Sub-pathway: S-adenosyl-L-methionine from L-methionine
Step 1 of 1: methionine adenosyltransferase (EC 2.5.1.6). Genes: mat (SAMN06264855_108145, A0A238WM91)
  L-methionine + ATP + H2O = S-adenosyl-L-methionine + phosphate + diphosphate [RHEA:21080]
